Alpha 6 beta 4 signaling
Rattus norvegicus pathway, WikiPathways WP244
This pathway was inferred from Homo sapiens pathway WP244.gpml (WP244_r140866) with a 100.0% conversion rate.
Classified as: integrin mediated signaling pathway; signaling pathway

The integrin alpha6beta4 was discovered in the late 1980s by two different groups and was called either alphaEbeta4 or Ic-Ic binding protein (Ic-IcBP) (1,2). The alpha6beta4 integrin is a component of Hemidesmosomes (HDs) (3, 4,5). Increased expression of alphaEbeta4 and changes in its distribution is found to be correlated with increased aggressiveness of tumors and poor prognosis (6, 7). Although integrin alpha6beta4, can interact with different laminin isoforms, its preferred ligand in the epidermal BM is laminin-5 (8, 9). The beta4 integrin is a large protein and has a cytoplasmic domain of more than 1000 amino acids (10, 11). This domain contains a Na-Ca exchanger (CalX) motif followed by two pairs of type III fibronectin (FNIII) domains separated by a connecting segment (CS). It is found to associate with the intermediate filament system through plectin and BP230, which are components of hemidesmosomes (12,13,14). Interaction of intgrin beta4 with components of hemidesmosomes including plectin, BP230 and BP180 is found to be important in signaling events associated with cell growth, survival, and migration under physiological and pathological conditions.

Studies have shown that beta4 can regulate keratinocyte migration both positively and negatively (15,16,17,18). It is also found to regulate cell survival in keratinocytes in cell culture systems under stress in a PI3K/Akt pathway dependent manner (19,18). However, alpha6beta4 was not found to have any effect on keratinocyte survival in vivo (20, 18, 16). Apart from its effects on keratinocytes, evidence suggests that integrin alpha6beta4 is important in cancer cell invasion (21,22,23,24) and survival (25,26,27,28,16,29). The cancer cell invasion is regulated through a IRS/PI3K dependent process while the effect on carcinoma cell survival in a PI3K/Akt and dependent manner. Activation of the transcription factors NFkappaB and NF-IL6 in a p38Mapk dependent pathway and subsequent activation of IL6 gene expression was shown to be mechanism of alpha6beta4 induced survival of thymocytes and proliferation of thymic epithelial cells (27,30). Integrin alpha6beta4 is also known activate the Ras/Raf/MEK/ERK cascade which is found to be involved in the regulation of cell cycle (31,32,33,34).
NetPath (http://www.netpath.org) is a collaborative project between PandeyLab at Johns Hopkins University (http://pandeylab.igm.jhmi.edu) and the Institute of Bioinformatics (http://www.ibioinformatics.org).  If you use this pathway, please cite the NetPath website until the pathway is published.

Interactions:
- Itgb4 -> Ptk2 + Ptpn11 + Shc1 + Deubiquitination + Ubiquitination + Sumoylation + Transport + Dephosphorylation + Acetylation + Phosphorylation + Deacetylation + Desumoylation + Methylation + Inhibition + Protein-protein interaction + PM (this step inhibits Inhibition; this step -> Positive regulation of gene expression (transcription/translation); this step -> Positive regulation of gene expression (transcription/translation); Activation of alpha6 beta 4 integrin leads to the interaction of FAK with β4 integrin subunit in HUVECs cells.)
- Itgb4 -> Rac1 + Rhoa + Irs1 (dashed line)
- Ptk2 -> Grb2
- Grb2 -> Sos1
- Sos1 -> AABR07039356.1 (Hrasl1) {GTP} (dashed line; Alpha 6 beta 4 ligation induces the activation of H-ras)
- AABR07039356.1 (Hrasl1) {GTP} -> Mapk1 (dashed line; Alpha 6 beta 4 ligation induces the activation of ERK1/2)
- Rac1 -> Cofilin (dashed line)
- Cofilin -> Regulation of (dashed line)
- Ptpn11 -> Src {P} (dashed line)
- Src {P} -> Ptk2 (Alpha 6 beta 4 integrin induces the association and recruitment of src to the FAK involved focal adhesion complex.; SRC phosphorylates PTK2 at the Tyr925 site in B16-F10 cells.)
- Src {P} -> Gab1 {P} (dashed line)
- Src {P} -> Mapk14 (dashed line)
- Shc1 -> Grb2 (SHC1 interacts with GRB2 in primary human keratinocytes and A431 cells.)
- Rhoa -> Regulation of (dashed line)
- Prkcd -> Itgb4 (with Prkca)
- Irs2 -> Pik3r1 (PIK3R1 interacts with IRS1 in MDA-MB-435 cells.; PIK3R1 interacts with IRS2 in MDA-MB-435 cells. IRS proteins contain several PI3K binding sites, and involved in the activation of PI3K.)
- Pik3r2 -> Akt1 {P} (dashed line; PIK3R1 phosphorylates AKT1 upon stimulation of beta4 integrin receptor in A431 cells.)
- Akt1 {P} -> Mtor (dashed line)
- Mtor -> Eif4ebp1

Genes and proteins (33): Itgb4, Mapk14, Ptk2, Mtor, Mapk1, Irs2, Itga6, Prkcd, MAPK3, Gab1, Lama2, Lamb1, Akt1, Eif4ebp1, Lama5, Lamc1, Ptpn11, Lamc2, Pik3r2, Lama3, Sos1, Lamb2, Irs1, Grb2, Rhoa, Rac1, Lama1, Shc1, Lamb3, Pik3r1, Src, Hrasl1, Prkca

Diagram labels: LEGEND; Label; Protein; mRNA; Enzyme complex; Protein - protein dissociation; Leads to through unknown mechanism; Negative regulation of gene expression; Auto catalysis; Demethylation; Palmitoylation; Proteolytic cleavage; Induced catalysis; Induced activation; Small molecule; Molecule; Translocation; Plasma membrane; Cytoplasm; Extracellular; Endosome; Endoplasmic reticulum; Golgi apparatus; Mitochondrion; Nucleus
Notes on components:
- Itga6: ITGB4 interacts with ITGA6 in PA-JEB keratinocytes, 804G cells,MDA-MB-435 cells and HUVECs.
References:
- Kandasamy K et al. (2010) NetPath: a public resource of curated signal transduction pathways. Genome Biol. PMID 20067622